Exopolysaccharide biosynthesis - Panicum hallii (Hall's panicgrass)
KEGG pathway phai00543
Organism: Panicum hallii (Hall's panicgrass) (Eukaryotes > Plants > Monocots > Grass family)
The steps and any description are KEGG's general ones. This genome's genes are matched to them by orthology.
Class: Metabolism > Glycan biosynthesis and metabolism

Extracellular polysaccharides or exopolysaccharides (EPS) are diverse macromolecules synthesized by microorganisms and secreted into the surrounding environment. Major parts of biofilms for bacterial communities are formed by exopolysaccharides, such as colonic acid, alginate, Psl polysaccharide, poly-N-acetyl-glucosamine and vibrio polysaccharide. Other examples of EPSs include amylovoran and stewartan in plant-pathogenic bacteria, as well as industrially used xanthan.

Genes:
112875093: probable serine acetyltransferase 4 [K00640; EC 2.3.1.30]
112876957: probable serine acetyltransferase 2 [K00640; EC 2.3.1.30]
112886278: probable serine acetyltransferase 5 [K00640; EC 2.3.1.30]
112891479: probable serine acetyltransferase 1 [K00640; EC 2.3.1.30]
